One subsystem of Aeromonas_bestiarum_S23_bc23_testmultiplegenomes (TheMEMOLab/SalmonMicrobialGenomeAtlas_SMGA), a genome-scale metabolic model of Aeromonas bestiarum: 15 reactions and 15 genes.
The model file names no subsystems; reactions are grouped by the subsystem or pathway that their identifiers have in BiGG, VMH, KEGG or MetaCyc, so a group may be only a fragment of its pathway.

1. ATP D ribose 5 phosphotransferase, EC 2.7.1.15
   ATP + D-Ribose => H+ + ADP + Alpha-D-Ribose 5-phosphate  (cytosol)
   Genes: Aeromonas_bestiarum_S23_bc23__testmultiplegenomes.RAST.CDS.1352

2. ATP D ribose 5 phosphate diphosphotransferase, EC 2.7.6.1
   ATP + Alpha-D-Ribose 5-phosphate <=> H+ + AMP + 5-Phospho-alpha-D-ribose 1-diphosphate  (cytosol)
   Genes: Aeromonas_bestiarum_S23_bc23__testmultiplegenomes.RAST.CDS.371

3. D ribose 5 phosphate aldose ketose isomerase, EC 5.3.1.6
   Alpha-D-Ribose 5-phosphate <=> D-Ribulose 5-phosphate  (cytosol)
   Genes: Aeromonas_bestiarum_S23_bc23__testmultiplegenomes.RAST.CDS.857 or Aeromonas_bestiarum_S23_bc23__testmultiplegenomes.RAST.CDS.858 or Aeromonas_bestiarum_S23_bc23__testmultiplegenomes.RAST.CDS.856

4. D Ribulose 5 phosphate 3 epimerase, EC 5.1.3.1
   D-Ribulose 5-phosphate <=> D-Xylulose 5-phosphate  (cytosol)
   Genes: Aeromonas_bestiarum_S23_bc23__testmultiplegenomes.RAST.CDS.343

5. Sedoheptulose 7 phosphate D glyceraldehyde 3 phosphate glycolaldehyde transferase, EC 2.2.1.1
   Glyceraldehyde 3-phosphate + Sedoheptulose 7-phosphate <=> Alpha-D-Ribose 5-phosphate + D-Xylulose 5-phosphate  (cytosol)
   Genes: Aeromonas_bestiarum_S23_bc23__testmultiplegenomes.RAST.CDS.403

6. D Ribose 1 5 phosphomutase, EC 5.4.2.2, 5.4.2.7
   Alpha-D-Ribose 5-phosphate => Alpha-D-Ribose 1-phosphate  (cytosol)
   Genes: Aeromonas_bestiarum_S23_bc23__testmultiplegenomes.RAST.CDS.4350

7. ATP D Gluconate 6 phosphotransferase, EC 2.7.1.12
   ATP + D-Gluconate => H+ + ADP + 6-Phospho-D-gluconate  (cytosol)
   Genes: Aeromonas_bestiarum_S23_bc23__testmultiplegenomes.RAST.CDS.3472

8. 6 Phospho D gluconate hydro lyase2 dehydro 3 deoxy 6 phospho D gluconate forming, EC 4.2.1.12
   6-Phospho-D-gluconate => H2O + 2-Dehydro-3-deoxy-D-gluconate 6-phosphate  (cytosol)
   Genes: Aeromonas_bestiarum_S23_bc23__testmultiplegenomes.RAST.CDS.3471

9. 2 dehydro 3 deoxy D gluconate 6 phosphate D glyceraldehyde 3 phosphate lyase, EC 4.1.2.-, 4.1.2.14
   2-Dehydro-3-deoxy-D-gluconate 6-phosphate => Pyruvate + Glyceraldehyde 3-phosphate  (cytosol)
   Genes: Aeromonas_bestiarum_S23_bc23__testmultiplegenomes.RAST.CDS.3470

10. 2 deoxy D ribose 5 phosphate acetaldehyde lyase D glyceraldehyde 3 phosphate forming, EC 4.1.2.4
   2-Deoxy-D-ribose 5-phosphate <=> Acetaldehyde + Glyceraldehyde 3-phosphate  (cytosol)
   Genes: Aeromonas_bestiarum_S23_bc23__testmultiplegenomes.RAST.CDS.2152 or Aeromonas_bestiarum_S23_bc23__testmultiplegenomes.RAST.CDS.4348

11. sedoheptulose 7 phosphate D glyceraldehyde 3 phosphate glyceronetransferase, EC 2.2.1.2
   Glyceraldehyde 3-phosphate + Sedoheptulose 7-phosphate <=> D-Fructose 6-phosphate + D-Erythrose 4-phosphate  (cytosol)
   Genes: Aeromonas_bestiarum_S23_bc23__testmultiplegenomes.RAST.CDS.385

12. 6 Phospho D gluconate hydro lyase2 dehydro 3 deoxy 6 phospho D gluconate forming, EC 4.2.1.12
   6-Phospho-D-gluconate => H2O + 2-Dehydro-3-deoxy-D-galactonate 6-phosphate  (cytosol)
   Genes: Aeromonas_bestiarum_S23_bc23__testmultiplegenomes.RAST.CDS.3471

13. 6 Phospho D glucono 1 5 lactone lactonohydrolase, EC 3.1.1.31
   H2O + 6-phospho-D-glucono-1,5-lactone => H+ + 6-Phospho-D-gluconate  (cytosol)
   Genes: Aeromonas_bestiarum_S23_bc23__testmultiplegenomes.RAST.CDS.472

14. 2 deoxy D ribose 1 phosphate 1 5 phosphomutase, EC 5.4.2.7
   2-Deoxy-D-ribose 1-phosphate <=> 2-Deoxy-D-ribose 5-phosphate  (cytosol)
   Genes: Aeromonas_bestiarum_S23_bc23__testmultiplegenomes.RAST.CDS.4350

15. R02750, EC 2.7.1.15
   H+ + ADP + 2-Deoxy-D-ribose 5-phosphate <=> ATP + Deoxyribose  (cytosol)
   Genes: Aeromonas_bestiarum_S23_bc23__testmultiplegenomes.RAST.CDS.1352

Subsystem: Pentose phosphate pathway